# Fructose and mannose metabolism - Desulfofundulus kuznetsovii
KEGG pathway dku00051
Organism: Desulfofundulus kuznetsovii (Prokaryotes > Bacteria > Clostridia > Desulfofundulus)
Genes are placed on KEGG's reference pathway by orthology. The organism may not use every step.
Class: Metabolism > Carbohydrate metabolism

GDP-Man biosynthesis, Fru-6P => GDP-Man (module M01000, complete in this genome)
Step 1: D-Fructose 6-phosphate <=> D-Mannose 6-phosphate. D-Mannose 6-phosphate <=> D-Fructose 6-phosphate (R00772, EC 5.3.1.8). Catalysed by glucose/mannose-6-phosphate isomerase: Desku_3301.
Step 2: D-Mannose 6-phosphate <=> D-Mannose 1-phosphate (R01818, EC 5.4.2.8). Catalysed by mannose-1-phosphate guanylyltransferase / phosphomannomutase: Desku_1669.
Step 3: D-Mannose 1-phosphate => GDP-mannose. GTP + D-Mannose 1-phosphate <=> Diphosphate + GDP-mannose (R00885, EC 2.7.7.13). Catalysed by mannose-1-phosphate guanylyltransferase: Desku_1720; mannose-1-phosphate guanylyltransferase / phosphomannomutase: Desku_1669.

Further reactions
* GDP-mannose => GDP-4-dehydro-6-deoxy-D-mannose. GDP-mannose <=> GDP-4-dehydro-6-deoxy-D-mannose + H2O (R00888, EC 4.2.1.47). Catalysed by GDPmannose 4,6-dehydratase: Desku_3528.
* D-Fructose 6-phosphate => D-Fructose 1,6-bisphosphate. ATP + D-Fructose 6-phosphate <=> ADP + D-Fructose 1,6-bisphosphate (R00756, EC 2.7.1.11). Catalysed by 6-phosphofructokinase 1: Desku_1652; ATP-dependent phosphofructokinase / diphosphate-dependent phosphofructokinase: Desku_1391.
* D-Fructose 1,6-bisphosphate => D-Fructose 6-phosphate. D-Fructose 1,6-bisphosphate + H2O <=> D-Fructose 6-phosphate + Orthophosphate (R00762, EC 3.1.3.11). Catalysed by fructose 1,6-bisphosphate aldolase/phosphatase: Desku_1004.
* D-Fructose 6-phosphate <=> D-Fructose 1,6-bisphosphate. Diphosphate + D-Fructose 6-phosphate <=> Orthophosphate + D-Fructose 1,6-bisphosphate (R00764, EC 2.7.1.90). Catalysed by ATP-dependent phosphofructokinase / diphosphate-dependent phosphofructokinase: Desku_1391.
* D-Fructose 1,6-bisphosphate <=> D-Glyceraldehyde 3-phosphate. D-Fructose 1,6-bisphosphate <=> Glycerone phosphate + D-Glyceraldehyde 3-phosphate (R01068, EC 4.1.2.13). Catalysed by fructose 1,6-bisphosphate aldolase/phosphatase: Desku_1004; fructose-bisphosphate aldolase, class II: Desku_3461.
* D-Glyceraldehyde 3-phosphate <=> Glycerone phosphate (R01015, EC 5.3.1.1). Catalysed by triosephosphate isomerase (TIM): Desku_3293.
* D-Fructose 1-phosphate <=> Glycerone phosphate + D-Glyceraldehyde (R02568, EC 4.1.2.13). Catalysed by fructose 1,6-bisphosphate aldolase/phosphatase: Desku_1004; fructose-bisphosphate aldolase, class II: Desku_3461.
* L-Fuculose 1-phosphate => (S)-Lactaldehyde + Glycerone phosphate. L-Fuculose 1-phosphate <=> Glycerone phosphate + (S)-Lactaldehyde (R02262, EC 4.1.2.17). Catalysed by L-fuculose-phosphate aldolase: Desku_2278.
* D-Allose 6-phosphate <=> D-Allulose 6-phosphate (R09030, EC 5.3.1.6). Catalysed by ribose 5-phosphate isomerase B: Desku_3439.

Modules complete in this genome
* GDP-Man biosynthesis, Fru-6P => GDP-Man (M01000)
